A KEGG organism pathway
Organism: Chryseobacterium rhizoplanae (Prokaryotes > Bacteria > Bacteroidota > Chryseobacterium)
Derived from the reference map by orthology, which does not show that the pathway is active here.

## Genes
secY (KB553_18180): preprotein translocase subunit SecY [K03076]
secE (KB553_12455): preprotein translocase subunit SecE [K03073]
secG (KB553_20755): preprotein translocase subunit SecG [K03075]
secD (KB553_00325): protein translocase subunit SecD [K12257]
yajC (KB553_12870): preprotein translocase subunit YajC [K03210]
yidC (KB553_12005): membrane protein insertase YidC [K03217]
secA (KB553_14800): preprotein translocase subunit SecA [K03070; EC 7.4.2.8]
ffh (KB553_04660): signal recognition particle protein [K03106; EC 3.6.5.4]
ffs (KB553_04405): signal recognition particle sRNA small type [K01983]
ftsY (KB553_11250): signal recognition particle-docking protein FtsY [K03110]
KB553_18750: twin-arginine translocase TatA/TatE family subunit [K03116]
KB553_05110: twin-arginine translocase subunit TatC [K03118]
lepB (KB553_21545): signal peptidase I [K03100; EC 3.4.21.89]
KB553_13815: lipoprotein signal peptidase [K03101; EC 3.4.23.36]

Name of this pathway: Protein export - Chryseobacterium rhizoplanae
KEGG pathway crhi03060
Class: Genetic Information Processing > Folding, sorting and degradation

The protein export is the active transport of proteins from the cytoplasm to the exterior of the cell, or to the periplasmic compartment in Gram-negative bacteria. The sec dependent pathway is the general protein export system that transports newly synthesized proteins into or across the cell membrane. The translocation channel is formed from a conserved trimeric membrane protein complex, called the Sec61/SecY complex. The twin-arginine translocation (Tat) pathway is another protein transport system that transports folded proteins in bacteria, archaea, and chloroplasts. Many Tat systems comprise three functionally different membrane proteins, TatA, TatB, and TatC, but TatA and TatE seem to have overlapping functions, with TatA having by far the more important role.
